Pathway: Ribosome - Neisseria animalis
KEGG pathway naq03010
Organism: Neisseria animalis (Prokaryotes > Bacteria > Betaproteobacteria > Neisseria)
Genes are placed on KEGG's reference pathway by orthology. The organism may not use every step.
Class: Genetic Information Processing > Translation

Genes
* D0T90_04855: 16S ribosomal RNA [K01977]
* D0T90_05175: 16S ribosomal RNA [K01977]
* D0T90_06290: 16S ribosomal RNA [K01977]
* D0T90_07425: 16S ribosomal RNA [K01977]
* D0T90_04870: 23S ribosomal RNA [K01980]
* D0T90_05190: 23S ribosomal RNA [K01980]
* D0T90_06305: 23S ribosomal RNA [K01980]
* D0T90_07440: 23S ribosomal RNA [K01980]
* rrf (D0T90_04875): 5S ribosomal RNA [K01985]
* rrf (D0T90_05195): 5S ribosomal RNA [K01985]
* rrf (D0T90_06310): 5S ribosomal RNA [K01985]
* rrf (D0T90_07445): 5S ribosomal RNA [K01985]
* D0T90_00935: 30S ribosomal protein S1 [K02945]
* rpsB (D0T90_04025): 30S ribosomal protein S2 [K02967]
* D0T90_05260: 30S ribosomal protein S3 [K02982]
* D0T90_05355: 30S ribosomal protein S4 [K02986]
* D0T90_05315: 30S ribosomal protein S5 [K02988]
* D0T90_09080: 30S ribosomal protein S6 [K02990]
* D0T90_05210: 30S ribosomal protein S7 [K02992]
* D0T90_05300: 30S ribosomal protein S8 [K02994]
* D0T90_05870: 30S ribosomal protein S9 [K02996]
* D0T90_05225: 30S ribosomal protein S10 [K02946]
* D0T90_05350: 30S ribosomal protein S11 [K02948]
* D0T90_05205: 30S ribosomal protein S12 [K02950]
* D0T90_05345: 30S ribosomal protein S13 [K02952]
* D0T90_05295: 30S ribosomal protein S14 [K02954]
* D0T90_07780: 30S ribosomal protein S15 [K02956]
* D0T90_03185: 30S ribosomal protein S16 [K02959]
* D0T90_05275: 30S ribosomal protein S17 [K02961]
* rpsR (D0T90_09090): 30S ribosomal protein S18 [K02963]
* D0T90_05250: 30S ribosomal protein S19 [K02965]
* D0T90_07235: 30S ribosomal protein S20 [K02968]
* D0T90_08070: 30S ribosomal protein S21 [K02970]
* D0T90_05025: 50S ribosomal protein L1 [K02863]
* D0T90_05245: 50S ribosomal protein L2 [K02886]
* D0T90_05230: 50S ribosomal protein L3 [K02906]
* D0T90_05235: 50S ribosomal protein L4 [K02926]
* D0T90_05290: 50S ribosomal protein L5 [K02931]
* D0T90_05305: 50S ribosomal protein L6 [K02933]
* D0T90_09095: 50S ribosomal protein L9 [K02939]
* D0T90_05035: 50S ribosomal protein L10 [K02864]
* rplK (D0T90_05020): 50S ribosomal protein L11 [K02867]
* D0T90_05040: 50S ribosomal protein L7/L12 [K02935]
* D0T90_05875: 50S ribosomal protein L13 [K02871]
* D0T90_05280: 50S ribosomal protein L14 [K02874]
* D0T90_05325: 50S ribosomal protein L15 [K02876]
* D0T90_05265: 50S ribosomal protein L16 [K02878]
* D0T90_05365: 50S ribosomal protein L17 [K02879]
* D0T90_05310: 50S ribosomal protein L18 [K02881]
* D0T90_03200: 50S ribosomal protein L19 [K02884]
* D0T90_00080: 50S ribosomal protein L20 [K02887]
* rplU (D0T90_09240): 50S ribosomal protein L21 [K02888]
* rplV (D0T90_05255): 50S ribosomal protein L22 [K02890]
* D0T90_05240: 50S ribosomal protein L23 [K02892]
* D0T90_05285: 50S ribosomal protein L24 [K02895]
* D0T90_09535: 50S ribosomal protein L25/general stress protein Ctc [K02897]
* D0T90_09235: 50S ribosomal protein L27 [K02899]
* D0T90_06035: 50S ribosomal protein L28 [K02902]
* D0T90_05270: 50S ribosomal protein L29 [K02904]
* D0T90_05320: 50S ribosomal protein L30 [K02907]
* rpmE (D0T90_05585): 50S ribosomal protein L31 [K02909]
* D0T90_06260: 50S ribosomal protein L32 [K02911]
* rpmG (D0T90_06030): 50S ribosomal protein L33 [K02913]
* rpmH (D0T90_02405): 50S ribosomal protein L34 [K02914]
* D0T90_00075: 50S ribosomal protein L35 [K02916]
* D0T90_05340: 50S ribosomal protein L36 [K02919]
